5,6,7,8-tetrahydromethanopterin biosynthesis in Natronolimnobius baerhuensis

Class: Cofactor biosynthesis. Proteins placed by automatic annotation (unreviewed entries).

Member: GTP cyclohydrolase IV (EC 3.5.4.39). Genes: mptA (B2G88_11100, A0A202E9K3)
  GTP + H2O = 7,8-dihydroneopterin 2',3'-cyclic phosphate + formate + diphosphate + H(+) [RHEA:25860]
Member: beta-ribofuranosylphenol 5'-phosphate synthase (EC 2.4.2.54). Genes: B2G88_02545 (A0A202EBS9)
  5-phospho-alpha-D-ribose 1-diphosphate + 4-hydroxybenzoate + H(+) = 4-(beta-D-ribofuranosyl)phenol 5'-phosphate + CO2 + diphosphate [RHEA:48556]
